Protein biosynthesis > translation initiation > Pre-Initiation Complex (PIC) module > eIF3 mRNA-to-PIC binding complex > component eIF3l
Petunia axillaris, MapMan bin assignment (PLAZA 5.0)

Identifier: 17.4.1.3.12
Parent bin: Protein biosynthesis > translation initiation > Pre-Initiation Complex (PIC) module > eIF3 mRNA-to-PIC binding complex

Genes assigned to this bin (1):
- Peaxi162Scf00523g00013
